L-threonine biosynthesis in Anoxybacillus suryakundensis

Class: Amino-acid biosynthesis. Proteins placed by automatic annotation (unreviewed entries).

Sub-pathway: L-threonine from L-aspartate
Step 1 of 5: aspartate kinase (EC 2.7.2.4). Genes: Ga0061060_10765 (A0A0K6GNC8), Ga0061060_11513 (A0A0K6GQA2)
  L-aspartate + ATP = 4-phospho-L-aspartate + ADP [RHEA:23776]
Step 2 of 5: aspartate-semialdehyde dehydrogenase (EC 1.2.1.11). Genes: asd (Ga0061060_10766, A0A0K6GMT3)
  L-aspartate 4-semialdehyde + phosphate + NADP(+) = 4-phospho-L-aspartate + NADPH + H(+) [RHEA:24284]
Step 3 of 5: homoserine dehydrogenase (EC 1.1.1.3). Genes: Ga0061060_11037 (A0A0K6GPL8)
  L-homoserine + NADP(+) = L-aspartate 4-semialdehyde + NADPH + H(+) [RHEA:15761]
Step 4 of 5: homoserine kinase (EC 2.7.1.39). Genes: thrB (Ga0061060_11035, A0A0K6GP34)
  L-homoserine + ATP = O-phospho-L-homoserine + ADP + H(+) [RHEA:13985]
Step 5 of 5: threonine synthase (EC 4.2.3.1). Genes: Ga0061060_11036 (A0A0K6GP04)
  O-phospho-L-homoserine + H2O = L-threonine + phosphate [RHEA:10840]
